One subsystem of AGORA2 Neisseria mucosa C102, a genome-scale metabolic model of Neisseria mucosa C102, version 2.01: 11 reactions and 14 genes.
Reactions are grouped by the subsystem they have in other AGORA2 strains.

1. 4-amino-5-hydroxymethyl-2-methylpyrimidine synthetase
   5-amino-1-(5-phospho-D-ribosyl)imidazole + H2O => 4-Amino-5-hydroxymethyl-2-methylpyrimidine + glycolaldehyde + 0.5 O2 + phosphate  (cytoplasm)
   Genes: HMPREF0604_RS06250

2. hydroxymethylpyrimidine kinase (ATP), EC 2.7.1.49
   4-Amino-5-hydroxymethyl-2-methylpyrimidine + ATP => 4-Amino-2-methyl-5-phosphomethylpyrimidine + ADP + H+  (cytoplasm)
   Genes: HMPREF0604_RS08660

3. phosphomethylpyrimidine kinase, EC 2.7.4.7
   4-Amino-2-methyl-5-phosphomethylpyrimidine + ATP => 2-Methyl-4-amino-5-hydroxymethylpyrimidine diphosphate + ADP  (cytoplasm)
   Genes: 435832.3.1823_18.peg

4. thiamine-phosphate diphosphorylase, EC 2.5.1.3
   2-Methyl-4-amino-5-hydroxymethylpyrimidine diphosphate + 4-Methyl-5-(2-phosphoethyl)-thiazole + H+ => Diphosphate + Thiamin monophosphate  (cytoplasm)
   Genes: HMPREF0604_RS06875

5. thiamine-phosphate kinase, EC 2.7.4.16
   ATP + Thiamin monophosphate => ADP + Thiamine diphosphate  (cytoplasm)
   Genes: HMPREF0604_RS05520 or WP_003747582.1

6. Thiamine-phosphate diphosphorylase
   2-Methyl-4-amino-5-hydroxymethylpyrimidine diphosphate + 4-Methyl-5-[2-(phosphonooxy)ethyl]-1,3-thiazole-2-carboxylate + 2 H+ <=> CO2 + Diphosphate + Thiamin monophosphate  (cytoplasm)
   Genes: 435832.3.1447_5.peg

7. 4-amino-2-methyl-5-phosphomethylpyrimidine synthetase
   5-amino-1-(5-phospho-D-ribosyl)imidazole + S-Adenosyl-L-methionine => 4-Amino-2-methyl-5-phosphomethylpyrimidine + carbon monoxide + 5-Deoxyadenosine + Formate + 2 H+ + L-methionine  (cytoplasm)
   Genes: 435832.3.1316_16.peg

8. Glycine oxidase, EC 1.4.3.19
   Glycine + O2 => Hydrogen peroxide + Iminoglycine  (cytoplasm)
   Genes: 435832.3.1468.peg

9. Thiazole synthase
   1-deoxy-D-xylulose 5-phosphate + Iminoglycine + Thiocarboxy-[ThiS protein] <=> 2-[(2R,5Z)-2-Carboxy-4-methylthiazol-5(2H)-ylidene]ethyl phosphate + 2 H2O + H+ + [ThiS protein]  (cytoplasm)
   Genes: 435832.3.1450.peg

10. Glycine oxidase, EC 1.4.3.19, 1.4.3.3
   Glycine + H2O + O2 => glyoxylate + Hydrogen peroxide + Ammonium  (cytoplasm)
   Genes: HMPREF0604_RS06975

11. thiazole phosphate synthesis
   ATP + L-cysteine + 1-deoxy-D-xylulose 5-phosphate + L-tyrosine => 4-Hydroxy-benzyl alcohol + 4-Methyl-5-(2-phosphoethyl)-thiazole + L-alanine + AMP + CO2 + H2O + H+ + Diphosphate  (cytoplasm)
   Genes: HMPREF0604_RS06880 and HMPREF0604_RS06890 and unknown genes and HMPREF0604_RS08710

Subsystem: Thiamine metabolism